Organism: Pelagerythrobacter aerophilus. Proteins placed by automatic annotation (unreviewed entries).

Sub-pathway: protein N(6)-(lipoyl)lysine from octanoyl-[acyl-carrier-protein]
Step 1 of 2: lipoyl(octanoyl) transferase (EC 2.3.1.181). Genes: lipB (D2V04_12140, A0A418NFK6)
  octanoyl-[ACP] + L-lysyl-[protein] = N(6)-octanoyl-L-lysyl-[protein] + holo-[ACP] + H(+) [RHEA:17665]
Step 2 of 2: lipoyl synthase (EC 2.8.1.8). Genes: lipA (D2V04_04975, A0A418NJJ8)
  [[Fe-S] cluster scaffold protein carrying a second [4Fe-4S](2+) cluster] + N(6)-octanoyl-L-lysyl-[protein] + 2 oxidized [2Fe-2S]-[ferredoxin] + 2 S-adenosyl-L-methionine + 4 H(+) = [[Fe-S] cluster scaffold protein] + N(6)-[(R)-dihydrolipoyl]-L-lysyl-[protein] + 4 Fe(3+) + 2 hydrogen sulfide + 2 5'-deoxyadenosine + 2 L-methionine + 2 reduced [2Fe-2S]-[ferredoxin] [RHEA:16585]

Pathway: protein lipoylation via endogenous pathway (protein modification) in Pelagerythrobacter aerophilus.
